# Photosynthesis > photophosphorylation > photosystem I > PS-I complex > component PsaL

Organism: Arabidopsis thaliana
Source: MapMan bin assignment (Mercator4 X4, Ensembl Plants 39)

Genes assigned to this bin (1):
- PSAL (photosystem I subunit l)

Identifier: 1.1.4.2.12
Parent bin: Photosynthesis > photophosphorylation > photosystem I > PS-I complex
